Organism: Mycobacterium paraseoulense. Proteins placed by automatic annotation (unreviewed entries).

Member. Genes: BST39_17670 (A0A1X0I7N9)
  a CDP-1,2-diacyl-sn-glycerol + 1D-myo-inositol 3-phosphate = a 1,2-diacyl-sn-glycero-3-phospho-(1D-myo-inositol-3-phosphate) + CMP + H(+) [RHEA:60504]
  1,2-di-(9Z-octadecenoyl)-sn-glycero-3-cytidine-5'-diphosphate + 1D-myo-inositol 3-phosphate = 1,2-di-(9Z-octadecenoyl)-sn-glycero-3-phospho-(1D-myo-inositol-3-phosphate) + CMP + H(+) [RHEA:61216]

Pathway: phosphatidylinositol phosphate biosynthesis (phospholipid metabolism) in Mycobacterium paraseoulense.
